Pathway: Inositol phosphate metabolism - Rhodoferax antarcticus
KEGG pathway rac00562
Organism: Rhodoferax antarcticus (Prokaryotes > Bacteria > Betaproteobacteria > Rhodoferax)
The steps and any description are KEGG's general ones. This genome's genes are matched to them by orthology.
Only part of this genome's gene assignments is listed here.
Class: Metabolism > Carbohydrate metabolism

## Reactions
* 3-Oxopropanoate => Acetyl-CoA. 3-Oxopropanoate + CoA + NAD+ <=> Acetyl-CoA + CO2 + NADH + H+ (R00705, EC 1.2.1.18, 1.2.1.27). Catalysed by malonate-semialdehyde dehydrogenase (acetylating) / methylmalonate-semialdehyde dehydrogenase: RA876_00145.
* 3-Oxopropanoate => Acetyl-CoA. 3-Oxopropanoate + CoA + NADP+ <=> Acetyl-CoA + CO2 + NADPH + H+ (R00706, EC 1.2.1.18). Catalysed by malonate-semialdehyde dehydrogenase (acetylating) / methylmalonate-semialdehyde dehydrogenase: RA876_00145.
* Glycerone phosphate => D-Glyceraldehyde 3-phosphate. D-Glyceraldehyde 3-phosphate <=> Glycerone phosphate (R01015, EC 5.3.1.1). Catalysed by triosephosphate isomerase (TIM): RA876_05885.
